Organism: Mycobacterium terramassiliense. Proteins placed by automatic annotation (unreviewed entries).

Sub-pathway: L-homocysteine from S-adenosyl-L-homocysteine
Step 1 of 1: adenosylhomocysteinase (EC 3.13.2.1). Genes: ahcY (MTAB308_2017, A0A2U3NAL9), ahcY (MTAB308_4175, A0A2U3NGJ1)
  S-adenosyl-L-homocysteine + H2O = L-homocysteine + adenosine [RHEA:21708]

Pathway: L-homocysteine biosynthesis (amino-acid biosynthesis) in Mycobacterium terramassiliense.
